Organism: Oryza sativa Kitaake
Source: MapMan bin assignment (PLAZA 5.0)

Genes assigned to this bin (1):
- OsKitaake06g187900

MapMan bin: Cytoskeleton organisation > actin and tubulin folding > CCT chaperonin folding complex > subunit epsilon (CCT5)
Identifier: 20.3.1.5
Parent bin: Cytoskeleton organisation > actin and tubulin folding > CCT chaperonin folding complex
